# NOD-like receptor signaling pathway - Falco rusticolus (gyrfalcon)
KEGG pathway frs04621
Organism: Falco rusticolus (gyrfalcon) (Eukaryotes > Animals > Birds > Falconiformes)
Derived from the reference map by orthology, which does not show that the pathway is active here.
Only part of this genome's gene assignments is listed here.
Class: Organismal Systems > Immune system

Specific families of pattern recognition receptors are responsible for detecting various pathogens and generating innate immune responses. The intracellular NOD-like receptor (NLR) family contains more than 20 members in mammals and plays a pivotal role in the recognition of intracellular ligands. NOD1 and NOD2, two prototypic NLRs, sense the cytosolic presence of the bacterial peptidoglycan fragments that escaped from endosomal compartments, driving the activation of NF-{kappa}B and MAPK, cytokine production and apoptosis. On the other hand, a different set of NLRs induces caspase-1 activation through the assembly of multiprotein complexes called inflammasomes. The activated of caspase-1 regulates maturation of the pro-inflammatory cytokines IL-1B, IL-18 and drives pyroptosis.

[Interactions and regulation (reference wiring, genes placed by orthology)]
- SUGT1 activates NOD1.
- NOD1 activates ATG16L1 and RIPK2.
- ATG16L1 binds ATG5.
- ATG16L1 activates GABARAPL1 group (GABARAPL1, GABARAPL2, MAP1LC3A, MAP1LC3B).
- ATG5 activates GABARAPL1 group.
- RIPK2 activates TAB1/TAB2/TAB3 and TRAF3.
- TAB1/TAB2/TAB3 binds MAP3K7.
- MAP3K7 activates CHUK/IKBKB, MAPK1, MAPK10/MAPK9/MAPK8 and MAPK12/MAPK13/MAPK14 by phosphorylation.
- CHUK/IKBKB phosphorylates NFKBIA.
- NFKBIA dissociates from NFKB1.
- NFKB1 activates 119140333 [IL1B], IL18, IL6 and 119153502 [CCL5].
- MAPK1 activates JUN by phosphorylation.
- JUN activates 119140333 [IL1B], IL18, IL6 and 119153502 [CCL5].
- MAPK12/MAPK13/MAPK14 activates JUN by phosphorylation.
- MAPK10/MAPK9/MAPK8 activates JUN by phosphorylation.
- XIAP activates RIPK2 by ubiquitination.
- BIRC2 activates RIPK2 by ubiquitination.
- CARD9 activates RIPK2.
- TRAF2/TRAF5/TRAF6 activates RIPK2.
- TNFAIP3 activates RIPK2.
- PLCB2/PLCB4/PLCB1 activates D-myo-Inositol 1,4,5-trisphosphate.
- D-myo-Inositol 1,4,5-trisphosphate activates ITPR1/ITPR2.
- ITPR1/ITPR2 activates Calcium cation.
- RNASEL activates DHX33.
- JAK1 activates STAT1.
- NAMPT activates CYBB.
- CYBB binds 119157905 [CYBA].
- L-Homocysteine activates CYBB.
- NFKBIA activates NFKB1 by dissociation.
- MYD88 activates IRAK4.
- IRAK4 binds TRAF6.
- RHOA activates PKN2.
- TBK1 activates NFKB1.
- NFKB1 activates 119141783 [IFNA].

[Genes]
- RNASEL (119155439): ribonuclease L [K01165]
- CTSB (119149740): cathepsin B [K01363; EC 3.4.22.1]
- BCL2 (119145215): apoptosis regulator Bcl-2 [K02161]
- FADD (119154651): FAS-associated death domain protein [K02373]
- NFKB1 (119144619): nuclear factor NF-kappa-B p105 subunit [K02580]
- TRAF2 (119154168): TNF receptor-associated factor 2 [K03173; EC 2.3.2.27]
- TRAF3 (119151110): TNF receptor-associated factor 3 [K03174]
- TRAF6 (119151008): TNF receptor-associated factor 6 [K03175; EC 2.3.2.27]
- PANX1 (119143690): pannexin 1 [K03443]
- NAMPT (119148200): nicotinamide phosphoribosyltransferase [K03462; EC 2.4.2.12]
- TXN (119141666): thioredoxin [K03671]
- TXN2 (119148174): thioredoxin [K03671]
- MAPK1 (119142490): mitogen-activated protein kinase 1/3 [K04371; EC 2.7.11.24]
- TAB1 (119148529): TAK1-binding protein 1 [K04403]
- TAB2 (119149732): TAK1-binding protein 2 [K04404]
- MAP3K7 (119149608): mitogen-activated protein kinase kinase kinase 7 [K04427; EC 2.7.11.25]
- MAPK10 (119151525): mitogen-activated protein kinase 8/9/10 (c-Jun N-terminal kinase) [K04440; EC 2.7.11.24]
- MAPK9 (119152104): mitogen-activated protein kinase 8/9/10 (c-Jun N-terminal kinase) [K04440; EC 2.7.11.24]
- MAPK8 (119153817): mitogen-activated protein kinase 8/9/10 (c-Jun N-terminal kinase) [K04440; EC 2.7.11.24]
- MAPK12 (119149140): p38 MAP kinase [K04441; EC 2.7.11.24]
- MAPK13 (119158499): p38 MAP kinase [K04441; EC 2.7.11.24]
- MAPK14 (119158500): p38 MAP kinase [K04441; EC 2.7.11.24]
- JUN (119155866): transcription factor AP-1 [K04448]
- CHUK (119153884): inhibitor of nuclear factor kappa-B kinase subunit alpha [K04467; EC 2.7.11.10]
- RHOA (119146395): Ras homolog gene family, member A [K04513]
- 119140333: interleukin 1 beta [K04519]
- BCL2L1 (119155171): Bcl-2-like 1 (apoptosis regulator Bcl-X) [K04570]
- XIAP (119157193): E3 ubiquitin-protein ligase XIAP [K04725; EC 2.3.2.27]
- MYD88 (119145789): myeloid differentiation primary response protein MyD88 [K04729]
- IRAK4 (119148209): interleukin-1 receptor-associated kinase 4 [K04733; EC 2.7.11.1]
- NFKBIA (119151613): NF-kappa-B inhibitor alpha [K04734]
- ITPR1 (119147379): inositol 1,4,5-triphosphate receptor type 1 [K04958]
- ITPR2 (119148025): inositol 1,4,5-triphosphate receptor type 2 [K04959]
- TRPM7 (119151560): transient receptor potential cation channel subfamily M member 7 [K04982; EC 2.7.11.1]
- IL6 (119146353): interleukin 6 [K05405]
- TBK1 (119149475): TANK-binding kinase 1 [K05410; EC 2.7.11.10]
- 119141783: interferon alpha [K05414]
- IL18 (119158326): interleukin 18 [K05482]
- PLCB2 (119154609): phosphatidylinositol phospholipase C, beta [K05858; EC 3.1.4.11]
- PLCB4 (119156109): phosphatidylinositol phospholipase C, beta [K05858; EC 3.1.4.11]
- PLCB1 (119156128): phosphatidylinositol phospholipase C, beta [K05858; EC 3.1.4.11]
- VDAC1 (119152456): voltage-dependent anion channel protein 1 [K05862]
- MFN2 (119144302): mitofusin 2 [K06030; EC 3.6.5.-]
- PRKCD (119147203): novel protein kinase C delta type [K06068; EC 2.7.11.13]
- YWHAE (119141972): 14-3-3 protein epsilon [K06630]
- IKBKB (119140315): inhibitor of nuclear factor kappa-B kinase subunit beta [K07209; EC 2.7.11.10]
- 119157905: cytochrome b-245, alpha polypeptide [K08009]
- ATG5 (119149705): autophagy-related protein 5 [K08339]
- GABARAPL1 (119148735): GABA(A) receptor-associated protein [K08341]
- GABARAPL2 (119157746): GABA(A) receptor-associated protein [K08341]
- NOD1 (119146311): nucleotide-binding oligomerization domain-containing protein 1 [K08727]
- RIPK2 (119145127): receptor-interacting serine/threonine-protein kinase 2 [K08846; EC 2.7.11.1]
- TRAF5 (119156308): TNF receptor-associated factor 5 [K09849]
- MAP1LC3A (119154806): microtubule-associated protein 1 light chain [K10435]
- MAP1LC3B (119157651): microtubule-associated protein 1 light chain [K10435]
- JAK1 (119155512): Janus kinase 1 [K11217; EC 2.7.10.2]
- STAT1 (119152596): signal transducer and activator of transcription 1 [K11220]
- TNFAIP3 (119150309): tumor necrosis factor, alpha-induced protein 3 [K11859; EC 3.4.19.12]
- BRCC3 (119157283): BRCA1/BRCA2-containing complex subunit 3 [K11864; EC 3.4.19.-]
- 119153502: C-C motif chemokine 5 [K12499]
- TANK (119152426): TRAF family member-associated NF-kappa-B activator [K12650]
- NLRX1 (119158213): NLR family member X1 [K12653]
- TAB3 (119143117): TAK1-binding protein 3 [K12793]
- CARD9 (119153429): caspase recruitment domain-containing protein 9 [K12794]
- SUGT1 (119143087): suppressor of G2 allele of SKP1 [K12795]
- PSTPIP1 (119151012): proline-serine-threonine phosphatase interacting protein 1 [K12804]
- VDAC2 (119153278): voltage-dependent anion channel protein 2 [K15040]
- VDAC3 (119140319): voltage-dependent anion channel protein 3 [K15041]
- BIRC2 (119143031): baculoviral IAP repeat-containing protein 2/3 [K16060]
- DNM1L (119149233): dynamin 1-like protein [K17065; EC 3.6.5.5]
- DHX33 (119142286): ATP-dependent RNA helicase DHX33 [K17820; EC 5.6.2.6]
- ATG16L1 (119156558): autophagy-related protein 16-1 [K17890]
- MCU (119153411): calcium uniporter protein, mitochondrial [K20858]
- NEK7 (119155271): serine/threonine-protein kinase Nek7 [K20876; EC 2.7.11.34]
- TP53BP1 (119150981): tumor suppressor p53-binding protein 1 [K20915]
- MFN1 (119157011): mitofusin 1 [K21356; EC 3.6.5.-]
- CYBB (119143366): NADPH oxidase 2 [K21421; EC 1.-.-.-]
- PKN2 (119155668): serine/threonine-protein kinase N2 [K23691; EC 2.7.11.13]
